EMBL GEMs Bifidobacterium psychraerophilum LMG 21775: Transport
Organism: Bifidobacterium psychraerophilum LMG 21775
73 reactions and 79 genes.
The model file names no subsystems; reactions are grouped by the subsystem or pathway that their identifiers have in BiGG, VMH, KEGG or MetaCyc, so a group may be only a fragment of its pathway.

1. 2 Phosphoglycolate transport inout via proton symport
   H+ [extracellular space] + 2-Phosphoglycolate [extracellular space] <-> 2-Phosphoglycolate [cytosol] + H+ [cytosol]

2. L arabinitol transport via passive diffusion
   L Arabinitol [extracellular space] <-> L Arabinitol [cytosol]

3. L-arabinose transport via ABC system, EC 3.6.3.17
   ATP [cytosol] + H2O [cytosol] + L-Arabinose [extracellular space] -> ADP [cytosol] + L-Arabinose [cytosol] + H+ [cytosol] + Phosphate [cytosol]
   Genes: WP_033498191.1 or (WP_033494788.1 and WP_033495677.1 and WP_051921377.1)

4. Beta Alanine transport in via proton symport
   Beta-Alanine [extracellular space] + H+ [extracellular space] -> Beta-Alanine [cytosol] + H+ [cytosol]
   Genes: WP_051921564.1

5. Calcium efflux  via ABC system, EC 3.6.3, 3.6.3.8
   ATP [cytosol] + Calcium [cytosol] + H2O [cytosol] -> ADP [cytosol] + H+ [cytosol] + Phosphate [cytosol] + Calcium [extracellular space]
   Genes: WP_033496900.1

6. Cadmium transport out via ABC system, EC 3.6.3.46
   ATP [cytosol] + Cadmium [cytosol] + H2O [cytosol] -> ADP [cytosol] + H+ [cytosol] + Phosphate [cytosol] + Cadmium [extracellular space]
   Genes: WP_033497162.1 or WP_051921423.1 or WP_081884088.1

7. Cadminum transport out via antiport
   Cadmium [cytosol] + H+ [extracellular space] + Potassium [extracellular space] -> H+ [cytosol] + Potassium [cytosol] + Cadmium [extracellular space]
   Genes: WP_081884433.1

8. COAt
   Coenzyme A [extracellular space] <-> Coenzyme A [cytosol]

9. Copper export via ATPase, EC 3.6.3.4
   ATP [cytosol] + Cu2+ [cytosol] + H2O [cytosol] -> ADP [cytosol] + H+ [cytosol] + Phosphate [cytosol] + Cu2+ [extracellular space]
   Genes: WP_033495534.1 or WP_033497206.1

10. Diacetyl transport out via proton antiport
   H+ [extracellular space] + Diacetyl [cytosol] -> H+ [cytosol] + Diacetyl [extracellular space]

11. D-alanine transport via proton symport
   D-Alanine [extracellular space] + H+ [extracellular space] <-> D-Alanine [cytosol] + H+ [cytosol]

12. Dextrin transport in via proton symport
   H+ [extracellular space] + Dextrin [extracellular space] -> H+ [cytosol] + Dextrin [cytosol]

13. Dipeptide transport via ABC system  cgly
   ATP [cytosol] + H2O [cytosol] + Cys-Gly [extracellular space] -> ADP [cytosol] + Cys-Gly [cytosol] + H+ [cytosol] + Phosphate [cytosol]
   Genes: WP_033495205.1 and WP_033495207.1 and WP_033497085.1 and WP_081884384.1

14. Ethanolamine transport inout via proton symport
   Ethanolamine [extracellular space] + H+ [extracellular space] -> Ethanolamine [cytosol] + H+ [cytosol]
   Genes: WP_051921735.1

15. Iron (II) transport via ABC system
   ATP [cytosol] + H2O [cytosol] + Fe2+ [extracellular space] -> ADP [cytosol] + Fe2+ [cytosol] + H+ [cytosol] + Phosphate [cytosol]
   Genes: WP_081884345.1 or (WP_033497871.1 and WP_051921836.1)

16. Iron (III) transport via ABC system, EC 3.6.3.30
   ATP [cytosol] + H2O [cytosol] + Fe3+ [extracellular space] -> ADP [cytosol] + Fe3+ [cytosol] + H+ [cytosol] + Phosphate [cytosol]
   Genes: WP_033497871.1 and WP_051921836.1

17. Folate transport via proton simport
   H+ [extracellular space] + Folate [extracellular space] <-> H+ [cytosol] + Folate [cytosol]

18. D-fructose transport via PEP:Pyr PTS
   Phosphoenolpyruvate [cytosol] + D-Fructose [extracellular space] -> D-Fructose 1-phosphate [cytosol] + Pyruvate [cytosol]
   Genes: WP_033496611.1 or (WP_033495642.1 and WP_033496609.1)

19. D-glucose transport via ABC system, EC 3.6.3.17
   ATP [cytosol] + H2O [cytosol] + D-Glucose [extracellular space] -> ADP [cytosol] + D-Glucose [cytosol] + H+ [cytosol] + Phosphate [cytosol]
   Genes: WP_033496981.1 and WP_051921904.1 and WP_081884391.1

20. D-glucuronate transport via proton symport, reversible
   D-Glucuronate [extracellular space] + H+ [extracellular space] <-> D-Glucuronate [cytosol] + H+ [cytosol]

21. L-glutamine transport via ABC system, EC 3.6.3.21
   ATP [cytosol] + H2O [cytosol] + L-Glutamine [extracellular space] -> ADP [cytosol] + L-Glutamine [cytosol] + H+ [cytosol] + Phosphate [cytosol]
   Genes: WP_033497564.1 and WP_033497566.1 and WP_033498147.1 and WP_051921831.1

22. L-glutamate transport via ABC system, EC 3.6.3.21
   ATP [cytosol] + H2O [cytosol] + L-Glutamate [extracellular space] -> ADP [cytosol] + L-Glutamate [cytosol] + H+ [cytosol] + Phosphate [cytosol]
   Genes: WP_033497564.1 and WP_033498184.1

23. Glucan transport via ATP transporter
   ATP [cytosol] + H2O [cytosol] + Beta-1,3/1,4-glucan (Barley, n=6, Glc beta1->3,4 Glc) [extracellular space] -> ADP [cytosol] + H+ [cytosol] + Phosphate [cytosol] + Beta-1,3/1,4-glucan (Barley, n=6, Glc beta1->3,4 Glc) [cytosol]

24. Glucan transport via ATP transporter
   ATP [cytosol] + H2O [cytosol] + Beta-1,3/1,4-glucan (Barley, n=4, Glc beta1->3,4 Glc) [extracellular space] -> ADP [cytosol] + H+ [cytosol] + Phosphate [cytosol] + Beta-1,3/1,4-glucan (Barley, n=4, Glc beta1->3,4 Glc) [cytosol]

25. Glycine betaine transport via proton symport, reversible
   Glycine betaine [extracellular space] + H+ [extracellular space] <-> Glycine betaine [cytosol] + H+ [cytosol]

26. Sn-Glycerol 3-phosphate transport via ABC system, EC 3.6.3.20
   ATP [cytosol] + H2O [cytosol] + Glycerol 3-phosphate [extracellular space] -> ADP [cytosol] + Glycerol 3-phosphate [cytosol] + H+ [cytosol] + Phosphate [cytosol]
   Genes: WP_033496905.1 and WP_033496981.1 and WP_051921904.1 and WP_081884116.1

27. Hexadecanoate transport via proton symport
   H+ [periplasm] + Hexadecanoate (n-C16:0) [periplasm] -> H+ [cytosol] + Hexadecanoate (n-C16:0) [cytosol]
   Genes: WP_033495611.1

28. Mercury transport
   Hg2+ [extracellular space] <-> Hg2+ [cytosol]
   Genes: WP_033495532.1

29. L histidine reversible transport via proton symport
   H+ [extracellular space] + L-Histidine [extracellular space] <-> H+ [cytosol] + L-Histidine [cytosol]
   Genes: WP_051921564.1 or WP_081884210.1

30. Inositol transport in via proton symport
   H+ [extracellular space] + Myo-Inositol [extracellular space] <-> H+ [cytosol] + Myo-Inositol [cytosol]
   Genes: WP_033495984.1

31. Potassium transport via uniport (facilitated diffusion)
   Potassium [extracellular space] -> Potassium [cytosol]
   Genes: WP_033496792.1

32. Laminoribiose transport via ABC-transporter
   ATP [cytosol] + H2O [cytosol] + Laminaribiose [extracellular space] -> ADP [cytosol] + H+ [cytosol] + Phosphate [cytosol] + Laminaribiose [cytosol]

33. Maltose transport via ABC system, EC 3.6.3.19
   ATP [cytosol] + H2O [cytosol] + Maltose [extracellular space] -> ADP [cytosol] + H+ [cytosol] + Maltose [cytosol] + Phosphate [cytosol]
   Genes: (WP_033496981.1 and WP_051921904.1 and WP_081884391.1) or (WP_033497116.1 and WP_051921933.1 and WP_081884416.1)

34. MALTHPabc
   ATP [cytosol] + H2O [cytosol] + Maltoheptaose [extracellular space] -> ADP [cytosol] + H+ [cytosol] + Maltoheptaose [cytosol] + Phosphate [cytosol]
   Genes: WP_033496981.1 and WP_051921904.1 and WP_081884391.1

35. D-mannose transport via PEP:Pyr PTS
   Phosphoenolpyruvate [cytosol] + D-Mannose [extracellular space] -> D-Mannose 6-phosphate [cytosol] + Pyruvate [cytosol]
   Genes: WP_033496603.1 and WP_033496605.1 and WP_081884307.1

36. L-methionine transport via ABC system
   ATP [cytosol] + H2O [cytosol] + L-Methionine [extracellular space] -> ADP [cytosol] + H+ [cytosol] + L-Methionine [cytosol] + Phosphate [cytosol]
   Genes: WP_033496673.1 and WP_033496675.1 and WP_033496783.1

37. Magnesium transport via ABC system, EC 3.6.3.2
   ATP [cytosol] + H2O [cytosol] + Magnesium [extracellular space] -> ADP [cytosol] + H+ [cytosol] + Magnesium [cytosol] + Phosphate [cytosol]
   Genes: WP_033497583.1

38. Manganese transport via ABC system, EC 3.6.3.35
   ATP [cytosol] + H2O [cytosol] + Mn2+ [extracellular space] -> ADP [cytosol] + H+ [cytosol] + Mn2+ [cytosol] + Phosphate [cytosol]
   Genes: WP_033496288.1

39. Manganese transport in via proton symport
   H+ [extracellular space] + Mn2+ [extracellular space] -> H+ [cytosol] + Mn2+ [cytosol]
   Genes: WP_051921354.1

40. Methanesulfonate transport via ABC system
   ATP [cytosol] + H2O [cytosol] + Methanesulfonate [extracellular space] -> ADP [cytosol] + H+ [cytosol] + Methanesulfonate [cytosol] + Phosphate [cytosol]
   Genes: WP_033497618.1 and WP_051921918.1 and WP_081884406.1

41. Sodium proton antiporter (H:NA is 2)
   Sodium [cytosol] + 2 H+ [extracellular space] -> 2 H+ [cytosol] + Sodium [extracellular space]
   Genes: WP_033496903.1 or WP_081884109.1

42. Nitrate transport in via nitrite antiport
   Nitrite [cytosol] + Nitrate [extracellular space] -> Nitrate [cytosol] + Nitrite [extracellular space]

43. O-antigen unit (O5) translocase
   H+ [periplasm] + Undecaprenyl diphosphate galactose-rhamnose-mannose-abequose-acetyl [cytosol] -> H+ [cytosol] + Undecaprenyl diphosphate galactose-rhamnose-mannose-abequose-acetyl [periplasm]

44. O-antigen unit (O5) translocase
   Undecaprenyl diphosphate galactose-rhamnose-mannose-abequose-acetyl [periplasm] -> Undecaprenyl diphosphate galactose-rhamnose-mannose-abequose-acetyl [extracellular space]

45. L phenylalanine reversible transport via proton symport
   H+ [extracellular space] + L-Phenylalanine [extracellular space] <-> H+ [cytosol] + L-Phenylalanine [cytosol]
   Genes: WP_081884210.1

46. Phosphate transport via ABC system, EC 3.6.3.27
   ATP [cytosol] + H2O [cytosol] + Phosphate [extracellular space] -> ADP [cytosol] + H+ [cytosol] + 2 Phosphate [cytosol]
   Genes: WP_033498013.1

47. Phosphate transport in/out via three Na+ symporter
   3 Sodium [extracellular space] + Phosphate [extracellular space] -> 3 Sodium [cytosol] + Phosphate [cytosol]

48. Putrescine transport via ABC system, EC 3.6.3.31
   ATP [cytosol] + H2O [cytosol] + Putrescine [extracellular space] -> ADP [cytosol] + H+ [cytosol] + Phosphate [cytosol] + Putrescine [cytosol]
   Genes: WP_051921545.1 and WP_051921547.1 and WP_051921552.1 and WP_081884161.1

49. Agmatine/putrescine antiporter (periplasm)
   Putrescine [cytosol] + Agmatine [periplasm] <-> Agmatine [cytosol] + Putrescine [periplasm]
   Genes: WP_081884210.1

50. Raffinose transport in via proton symport
   H+ [extracellular space] + Raffinose [extracellular space] -> H+ [cytosol] + Raffinose [cytosol]

51. Riboflavin transport in via proton symport
   H+ [extracellular space] + Riboflavin [extracellular space] -> H+ [cytosol] + Riboflavin [cytosol]
   Genes: WP_081884305.1

52. SKMt2
   H+ [extracellular space] + Shikimate [extracellular space] <-> H+ [cytosol] + Shikimate [cytosol]
   Genes: WP_081884440.1

53. Sulfate transport in via proton symport
   H+ [extracellular space] + Sulfate [extracellular space] -> H+ [cytosol] + Sulfate [cytosol]

54. Spermidine transport via ABC system, EC 3.6.3.31
   ATP [cytosol] + H2O [cytosol] + Spermidine [extracellular space] -> ADP [cytosol] + H+ [cytosol] + Phosphate [cytosol] + Spermidine [cytosol]
   Genes: WP_051921545.1 and WP_051921547.1 and WP_051921552.1 and WP_081884161.1

55. Sucrose transport via PEP:Pyr PTS
   Phosphoenolpyruvate [cytosol] + Sucrose [extracellular space] -> Pyruvate [cytosol] + Sucrose 6-phosphate [cytosol]

56. Taurine transport via ABC system, EC 3.6.3.36
   ATP [cytosol] + H2O [cytosol] + Taurine [extracellular space] -> ADP [cytosol] + H+ [cytosol] + Phosphate [cytosol] + Taurine [cytosol]
   Genes: WP_033497618.1 and WP_051921918.1 and WP_081884406.1

57. Thymine transport inout via proton symport
   H+ [extracellular space] + Thymine [extracellular space] <-> H+ [cytosol] + Thymine [cytosol]

58. L threonine reversible transport via proton symport
   H+ [extracellular space] + L-Threonine [extracellular space] <-> H+ [cytosol] + L-Threonine [cytosol]
   Genes: WP_081884223.1

59. Trehalose  transport via ABC system
   ATP [cytosol] + H2O [cytosol] + Trehalose [extracellular space] -> ADP [cytosol] + H+ [cytosol] + Phosphate [cytosol] + Trehalose [cytosol]
   Genes: WP_033496981.1 and WP_051921904.1 and WP_081884391.1

60. L tryptophan reversible transport via proton symport
   H+ [extracellular space] + L-Tryptophan [extracellular space] <-> H+ [cytosol] + L-Tryptophan [cytosol]
   Genes: WP_081884210.1

61. Trithionate transport
   Trithionate [extracellular space] -> Trithionate [periplasm]

62. L tyrosine reversible transport via proton symport
   H+ [extracellular space] + L-Tyrosine [extracellular space] <-> H+ [cytosol] + L-Tyrosine [cytosol]
   Genes: WP_081884210.1

63. Uracil transport in via proton symport
   H+ [extracellular space] + Uracil [extracellular space] -> H+ [cytosol] + Uracil [cytosol]
   Genes: WP_033496261.1

64. L valine reversible transport via proton symport
   H+ [extracellular space] + L-Valine [extracellular space] <-> H+ [cytosol] + L-Valine [cytosol]

65. Xylotriose ABC transport
   ATP [cytosol] + H2O [cytosol] + Xylotriose [extracellular space] -> ADP [cytosol] + H+ [cytosol] + Phosphate [cytosol] + Xylotriose [cytosol]

66. D-xylose transport via ABC system
   ATP [cytosol] + H2O [cytosol] + D-Xylose [extracellular space] -> ADP [cytosol] + H+ [cytosol] + Phosphate [cytosol] + D-Xylose [cytosol]
   Genes: (WP_033494864.1 and WP_033496320.1 and WP_033496324.1) or (WP_033496981.1 and WP_051921904.1 and WP_081884391.1)

67. Oligo-xylan ABC transport
   ATP [cytosol] + H2O [cytosol] + Xylan (4 backbone units, 1 glcur side chain) [extracellular space] -> ADP [cytosol] + H+ [cytosol] + Phosphate [cytosol] + Xylan (4 backbone units, 1 glcur side chain) [cytosol]

68. Xylobiose ABC transport
   ATP [cytosol] + H2O [cytosol] + Xylobiose [extracellular space] -> ADP [cytosol] + H+ [cytosol] + Phosphate [cytosol] + Xylobiose [cytosol]

69. D-xylose transport in via proton symport
   H+ [extracellular space] + D-Xylose [extracellular space] -> H+ [cytosol] + D-Xylose [cytosol]
   Genes: WP_033497120.1

70. D-ribose transport via ABC system, EC 3.6.3.17
   ATP [cytosol] + H2O [cytosol] + D-Ribose [extracellular space] -> ADP [cytosol] + H+ [cytosol] + Phosphate [cytosol] + D-Ribose [cytosol]
   Genes: (WP_033496981.1 and WP_051921904.1 and WP_081884391.1) or (WP_033495283.1 and WP_033495285.1 and WP_033495289.1 and WP_033495291.1) or (WP_033497553.1 and WP_033497554.1 and WP_033497556.1 and WP_033497558.1) or (WP_033497553.1 and WP_051921568.1 and WP_051921599.1 and WP_051921600.1)

71. D ribose transport out via ABC system
   ATP [cytosol] + H2O [cytosol] + D-Ribose [cytosol] -> ADP [cytosol] + H+ [cytosol] + Phosphate [cytosol] + D-Ribose [extracellular space]
   Genes: WP_033497553.1 and WP_033497554.1 and WP_033497556.1 and WP_033497558.1

72. Zinc transport out via antiport
   Zinc [cytosol] + H+ [extracellular space] + Potassium [extracellular space] -> H+ [cytosol] + Potassium [cytosol] + Zinc [extracellular space]
   Genes: WP_081884433.1

73. Zinc transport via ABC system, EC 3.6.3.5
   ATP [cytosol] + H2O [cytosol] + Zinc [extracellular space] -> ADP [cytosol] + H+ [cytosol] + Phosphate [cytosol] + Zinc [cytosol]
   Genes: WP_033496288.1

Genes: WP_081884210.1, WP_033498191.1, WP_033494788.1, WP_033495677.1, WP_051921377.1, WP_051921564.1, WP_033496900.1, WP_033497162.1, WP_051921423.1, WP_081884088.1, WP_081884433.1, WP_033495534.1, WP_033497206.1, WP_033495205.1, WP_033495207.1, WP_033497085.1, WP_081884384.1, WP_051921735.1, WP_081884345.1, WP_033497871.1, WP_051921836.1, WP_033496611.1, WP_033495642.1, WP_033496609.1, WP_033496981.1, WP_051921904.1, WP_081884391.1, WP_033497564.1, WP_033497566.1, WP_033498147.1, WP_051921831.1, WP_033498184.1, WP_033496905.1, WP_081884116.1, WP_033495611.1, WP_033495532.1, WP_033495984.1, WP_033496792.1, WP_033497116.1, WP_051921933.1, WP_081884416.1, WP_033496603.1, WP_033496605.1, WP_081884307.1, WP_033496673.1, WP_033496675.1, WP_033496783.1, WP_033497583.1, WP_033496288.1, WP_051921354.1, WP_033497618.1, WP_051921918.1, WP_081884406.1, WP_033496903.1, WP_081884109.1, WP_033498013.1, WP_051921545.1, WP_051921547.1, WP_051921552.1, WP_081884161.1, WP_033495283.1, WP_033495285.1, WP_033495289.1, WP_033495291.1, WP_033497553.1, WP_033497554.1, WP_033497556.1, WP_033497558.1, WP_051921568.1, WP_051921599.1, WP_051921600.1, WP_081884305.1, WP_081884440.1, WP_081884223.1, WP_033496261.1, WP_033494864.1, WP_033496320.1, WP_033496324.1, WP_033497120.1